# Amino acid metabolism > biosynthesis > pyruvate family > pyruvate-derived amino acids

Organism: Allium sativum
Source: MapMan bin assignment (PLAZA 5.0)

Amino acid metabolism > biosynthesis > pyruvate family > pyruvate-derived amino acids > acetolactate synthase complex (6):
Asa1G04854 Asa6G04999 Asa4G01138 Asa5G01732 Asa4G06399 Asa4G01140

Amino acid metabolism > biosynthesis > pyruvate family > pyruvate-derived amino acids > ketol-acid reductoisomerase (2):
Asa0G02161, Asa0G02787

Amino acid metabolism > biosynthesis > pyruvate family > pyruvate-derived amino acids > dihydroxy-acid dehydratase (3):
- Asa2G07357
- Asa6G04189
- Asa7G06798

Amino acid metabolism > biosynthesis > pyruvate family > pyruvate-derived amino acids > valine/leucine/isoleucine aminotransferase (6):
Asa0G05714, Asa2G01289, Asa4G05444, Asa5G02960, Asa7G02970, Asa8G00859

Amino acid metabolism > biosynthesis > pyruvate family > pyruvate-derived amino acids > leucine (7):
Asa2G01149, Asa5G01261, Asa5G01533, Asa6G01183, Asa6G01184, Asa7G04056, Asa8G00794

Identifier: 4.1.3.2
Parent bin: Amino acid metabolism > biosynthesis > pyruvate family
Child terms with annotated genes: Amino acid metabolism > biosynthesis > pyruvate family > pyruvate-derived amino acids > acetolactate synthase complex (6); Amino acid metabolism > biosynthesis > pyruvate family > pyruvate-derived amino acids > ketol-acid reductoisomerase (2); Amino acid metabolism > biosynthesis > pyruvate family > pyruvate-derived amino acids > dihydroxy-acid dehydratase (3); Amino acid metabolism > biosynthesis > pyruvate family > pyruvate-derived amino acids > valine/leucine/isoleucine aminotransferase (6); Amino acid metabolism > biosynthesis > pyruvate family > pyruvate-derived amino acids > leucine (7)
